# Protein biosynthesis > organelle machinery

Organism: Aquilegia oxysepala
Source: MapMan bin assignment (PLAZA 5.0)

Protein biosynthesis > organelle machinery > mitochondrial ribosome (60):
Aqoxy12s037, Aqoxy12s038, Aqoxy12s039, Aqoxy1G01867, Aqoxy1G02002, Aqoxy1G02258, Aqoxy1G03290, Aqoxy1G03506, Aqoxy2G00112, Aqoxy2G01195, Aqoxy2G02136, Aqoxy2G02157, Aqoxy2G02931, Aqoxy2G03682, Aqoxy3G00192, Aqoxy3G01138, Aqoxy3G01788, Aqoxy3G02494, Aqoxy3G03231, Aqoxy3G03650, Aqoxy3G03669, Aqoxy3G04261, Aqoxy4G00268, Aqoxy4G00639, Aqoxy4G00923,
Aqoxy4G01609, Aqoxy4G01610, Aqoxy4G02545, Aqoxy4G03156, Aqoxy5G00323, Aqoxy5G00387, Aqoxy5G00433, Aqoxy5G00599, Aqoxy5G00600, Aqoxy5G00760, Aqoxy5G00859, Aqoxy5G01634, Aqoxy5G02803, Aqoxy5G03493, Aqoxy5G03579, Aqoxy5G03596, Aqoxy6G00147, Aqoxy6G00317, Aqoxy6G00590, Aqoxy6G00796, Aqoxy6G01121, Aqoxy6G01200, Aqoxy6G01412, Aqoxy6G01858, Aqoxy7G00181,
Aqoxy7G01112, Aqoxy7G01479, Aqoxy7G01702, Aqoxy7G02783, Aqoxy7G03390, Aqoxy7G03521, Aqoxy7G03689, Aqoxy7G03741, Aqoxy7G03961, Aqoxy7G03968

Protein biosynthesis > organelle machinery > plastidial ribosome (49):
Aqoxy7G00233, Aqoxy3G02695, Aqoxy1G01090, Aqoxy3G01560, Aqoxy5G01584, Aqoxy1G03187, Aqoxy5G01445, Aqoxy7G02157, Aqoxy2G03243, Aqoxy2G02626, Aqoxy7G01608, Aqoxy2G03714, Aqoxy5G03579, Aqoxy7G00063, Aqoxy7G02158, Aqoxy6G00130, Aqoxy3G03079, Aqoxy5G02877, Aqoxy3G00098, Aqoxy5G03410, Aqoxy4G03156, Aqoxy4G02025, Aqoxy4G02247, Aqoxy1G00328, Aqoxy6G00780,
Aqoxy4G01610, Aqoxy3G02924, Aqoxy6G00147, Aqoxy2G03992, Aqoxy7G03791, Aqoxy1G01922, Aqoxy1G03827, Aqoxy4G02617, Aqoxy4G02659, Aqoxy1G03636, Aqoxy5G04350, Aqoxy7G03320, Aqoxy7G01466, Aqoxy1G03262, Aqoxy7G00760, Aqoxy3G00334, Aqoxy7G00509, Aqoxy3G00293, Aqoxy1G02371, Aqoxy1G00186, Aqoxy5G02875, Aqoxy1G02326, Aqoxy1G00045, Aqoxy6G01513

Protein biosynthesis > organelle machinery > translation initiation (7):
Aqoxy1G01663, Aqoxy7G01542, Aqoxy3G04032, Aqoxy6G02079, Aqoxy7G01548, Aqoxy84s008, Aqoxy7G03362

Protein biosynthesis > organelle machinery > translation elongation (9):
Aqoxy1G00469, Aqoxy2G03229, Aqoxy4G02424, Aqoxy5G00543, Aqoxy5G03736, Aqoxy5G03848, Aqoxy6G00639, Aqoxy7G00703, Aqoxy7G03864

Protein biosynthesis > organelle machinery > translation termination (8):
Aqoxy2G02514 Aqoxy5G00495 Aqoxy1G00753 Aqoxy2G00268 Aqoxy289s001 Aqoxy5G00671 Aqoxy2G04124 Aqoxy3G01481

Protein biosynthesis > organelle machinery > peptide deformylation (2):
Aqoxy3G01052, Aqoxy7G02119

Identifier: 17.7
Parent bin: Protein biosynthesis
Child terms with annotated genes: Protein biosynthesis > organelle machinery > mitochondrial ribosome (60); Protein biosynthesis > organelle machinery > plastidial ribosome (49); Protein biosynthesis > organelle machinery > translation initiation (7); Protein biosynthesis > organelle machinery > translation elongation (9); Protein biosynthesis > organelle machinery > translation termination (8); Protein biosynthesis > organelle machinery > peptide deformylation (2)
